Organism: Secale cereale
Source: MapMan bin assignment (PLAZA 5.0)

Genes assigned to this bin (4):
GWHGASIY028376, GWHGASIY008400, GWHGASIY028368, GWHGASIY028363

MapMan bin: Protein modification > phosphorylation > protein aspartate phosphatase superfamily > FCP phosphatase families > subcluster I phosphatase
Identifier: 18.4.26.1.7
Parent bin: Protein modification > phosphorylation > protein aspartate phosphatase superfamily > FCP phosphatase families
